Organism: Allobosea lupini. Proteins placed by automatic annotation (unreviewed entries).

Sub-pathway: 4-methyl-5-(2-phosphoethyl)-thiazole from 5-(2-hydroxyethyl)-4-methylthiazole
Step 1 of 1: hydroxyethylthiazole kinase (EC 2.7.1.50). Genes: thiM (SAMN04515666_104187, A0A1H7QZ26)
  5-(2-hydroxyethyl)-4-methylthiazole + ATP = 4-methyl-5-(2-phosphooxyethyl)-thiazole + ADP + H(+) [RHEA:24212]

Sub-pathway: thiamine phosphate from 4-amino-2-methyl-5-diphosphomethylpyrimidine and 4-methyl-5-(2-phosphoethyl)-thiazole
Step 1 of 1: thiamine phosphate synthase (EC 2.5.1.3). Genes: thiE (SAMN04515666_104186, A0A1H7QZB6)
  2-[(2R,5Z)-2-carboxy-4-methylthiazol-5(2H)-ylidene]ethyl phosphate + 4-amino-2-methyl-5-(diphosphooxymethyl)pyrimidine + 2 H(+) = thiamine phosphate + CO2 + diphosphate [RHEA:47844]
  2-(2-carboxy-4-methylthiazol-5-yl)ethyl phosphate + 4-amino-2-methyl-5-(diphosphooxymethyl)pyrimidine + 2 H(+) = thiamine phosphate + CO2 + diphosphate [RHEA:47848]
  4-methyl-5-(2-phosphooxyethyl)-thiazole + 4-amino-2-methyl-5-(diphosphooxymethyl)pyrimidine + H(+) = thiamine phosphate + diphosphate [RHEA:22328]

Sub-pathway: thiamine diphosphate from thiamine phosphate
Step 1 of 1: thiamine-phosphate kinase (EC 2.7.4.16). Genes: thiL (SAMN04515666_101896, A0A1H7I8A9)
  thiamine phosphate + ATP = thiamine diphosphate + ADP [RHEA:15913]

Not placed at a step:
Member: phosphomethylpyrimidine synthase (EC 4.1.99.17). Genes: thiC (SAMN04515666_104192, A0A1H7QZY9)
  5-amino-1-(5-phospho-beta-D-ribosyl)imidazole + S-adenosyl-L-methionine = 4-amino-2-methyl-5-(phosphooxymethyl)pyrimidine + CO + 5'-deoxyadenosine + formate + L-methionine + 3 H(+) [RHEA:24840]
Member: thiazole synthase (EC 2.8.1.10). Genes: thiG (SAMN04515666_104189, A0A1H7QZJ0)
  [ThiS sulfur-carrier protein]-C-terminal-Gly-aminoethanethioate + 2-iminoacetate + 1-deoxy-D-xylulose 5-phosphate = [ThiS sulfur-carrier protein]-C-terminal Gly-Gly + 2-[(2R,5Z)-2-carboxy-4-methylthiazol-5(2H)-ylidene]ethyl phosphate + 2 H2O + H(+) [RHEA:26297]
Member: aminopyrimidine aminohydrolase (EC 3.5.99.2). Genes: SAMN04515666_101107 (A0A1H7FNP2), SAMN04515666_110187 (A0A1H7XUK3)
  4-amino-5-aminomethyl-2-methylpyrimidine + H2O = 4-amino-5-hydroxymethyl-2-methylpyrimidine + NH4(+) [RHEA:31799]
  thiamine + H2O = 5-(2-hydroxyethyl)-4-methylthiazole + 4-amino-5-hydroxymethyl-2-methylpyrimidine + H(+) [RHEA:17509]
Other members. Genes: SAMN04515666_102208 (A0A1H7KH68), SAMN04515666_104191 (A0A1H7QZM0)

Pathway: thiamine diphosphate biosynthesis (cofactor biosynthesis) in Allobosea lupini.
